EMBL GEMs Citreicella thiooxidans DSM 10146: Oxidative Phosphorylation
Organism: Citreicella thiooxidans DSM 10146
25 reactions and 29 genes.
The model file names no subsystems; reactions are grouped by the subsystem or pathway that their identifiers have in BiGG, VMH, KEGG or MetaCyc, so a group may be only a fragment of its pathway.

reaction | equation | compartment | EC | gene rule | PMID
CYTBD: Cytochrome oxidase bd (ubiquinol-8: 2 protons) | 2 H+ [cytosol] + 0.5 O2 [cytosol] + Ubiquinol-8 [cytosol] -> H2O [cytosol] + Ubiquinone-8 [cytosol] + 2 H+ [extracellular space] | several | - | cydB [WP_008886595_1] and BLQ77_RS25755 [WP_008886887_1] | -
CYTBDpp: Cytochrome oxidase bd (ubiquinol-8: 2 protons) (periplasm) | 2 H+ [cytosol] + 0.5 O2 [cytosol] + Ubiquinol-8 [cytosol] -> H2O [cytosol] + Ubiquinone-8 [cytosol] + 2 H+ [periplasm] | several | - | (cydB [WP_008886595_1] and BLQ77_RS25755 [WP_008886887_1]) or (BLQ77_RS17490 [WP_089961537_1] and cydB [WP_089961539_1]) | -
CYTBO3: Cytochrome oxidase bo3 (ubiquinol-8: 2.5 protons) | 2.5 H+ [cytosol] + 0.5 O2 [cytosol] + Ubiquinol-8 [cytosol] -> H2O [cytosol] + Ubiquinone-8 [cytosol] + 2.5 H+ [extracellular space] | several | - | cyoC [WP_008884496_1] and cyoD [WP_089962905_1] and cyoB [WP_089962906_1] and cyoA [WP_089962908_1] | -
CYTBO3_4pp: Cytochrome oxidase bo3 (ubiquinol-8: 4 protons) (periplasm) | 4 H+ [cytosol] + 0.5 O2 [cytosol] + Ubiquinol-8 [cytosol] -> H2O [cytosol] + Ubiquinone-8 [cytosol] + 4 H+ [periplasm] | several | - | cyoC [WP_008884496_1] and cyoD [WP_089962905_1] and cyoB [WP_089962906_1] and cyoA [WP_089962908_1] | -
G3PD5: Glycerol-3-phosphate dehydrogenase (ubiquinone-8) | Glycerol 3-phosphate + Ubiquinone-8 -> Dihydroxyacetone phosphate + Ubiquinol-8 | cytosol | - | glpD [WP_089959002_1] | -
GLCDe: Glucose dehydrogenase (ubiquinone-8 as acceptor) | Ubiquinone-8 [cytosol] + D-Glucose [extracellular space] + H2O [extracellular space] -> Ubiquinol-8 [cytosol] + D-Gluconate [extracellular space] + H+ [extracellular space] | several | - | BLQ77_RS11300 [WP_089959026_1] | -
GLCDpp: Glucose dehydrogenase (ubiquinone-8 as acceptor) (periplasm) | Ubiquinone-8 [cytosol] + D-Glucose [periplasm] + H2O [periplasm] -> Ubiquinol-8 [cytosol] + D-Gluconate [periplasm] + H+ [periplasm] | several | - | BLQ77_RS11300 [WP_089959026_1] or BLQ77_RS17705 [WP_089961615_1] | -
HYD1: Hydrogenase (ubiquinone-8: 2 protons) | 2 H+ [cytosol] + H2 [cytosol] + Ubiquinone-8 [cytosol] -> Ubiquinol-8 [cytosol] + 2 H+ [extracellular space] | several | - | BLQ77_RS09065 [WP_089958118_1] and BLQ77_RS09070 [WP_089958120_1] and cybH [WP_089958123_1] | -
HYD1pp: Hydrogenase (ubiquinone-8: 2 protons) (periplasm) | 2 H+ [cytosol] + H2 [cytosol] + Ubiquinone-8 [cytosol] -> Ubiquinol-8 [cytosol] + 2 H+ [periplasm] | several | - | BLQ77_RS09065 [WP_089958118_1] and BLQ77_RS09070 [WP_089958120_1] and cybH [WP_089958123_1] | -
L_LACD2: L-Lactate dehydrogenase (ubiquinone) | L-Lactate + Ubiquinone-8 -> Pyruvate + Ubiquinol-8 | cytosol | 1.1.2.3 | BLQ77_RS22255 [WP_008885323_1] or BLQ77_RS26830 [WP_089964140_1] | -
NADH5: NADH dehydrogenase (ubiquinone-8 ) | H+ + Nicotinamide adenine dinucleotide - reduced + Ubiquinone-8 -> Nicotinamide adenine dinucleotide + Ubiquinol-8 | cytosol | - | BLQ77_RS08860 [WP_089958033_1] | -
NADPHQR2: NADPH Quinone Reductase (Ubiquinone-8) | H+ + Nicotinamide adenine dinucleotide phosphate - reduced + Ubiquinone-8 -> Nicotinamide adenine dinucleotide phosphate + Ubiquinol-8 | cytosol | - | BLQ77_RS19110 [WP_008885581_1] | -
NADTRHD: NAD transhydrogenase | Nicotinamide adenine dinucleotide + Nicotinamide adenine dinucleotide phosphate - reduced -> Nicotinamide adenine dinucleotide - reduced + Nicotinamide adenine dinucleotide phosphate | cytosol | 1.6.1.3 | BLQ77_RS18445 [WP_008884431_1] and BLQ77_RS18450 [WP_089961865_1] | -
QRr | H+ + Nicotinamide adenine dinucleotide phosphate - reduced + Ubiquinone -> Nicotinamide adenine dinucleotide phosphate + Ubiquinol | cytosol | - | BLQ77_RS21885 [WP_089962870_1] | -
THD2: NAD(P) transhydrogenase | Nicotinamide adenine dinucleotide - reduced [cytosol] + Nicotinamide adenine dinucleotide phosphate [cytosol] + 2 H+ [extracellular space] -> 2 H+ [cytosol] + Nicotinamide adenine dinucleotide [cytosol] + Nicotinamide adenine dinucleotide phosphate - reduced [cytosol] | several | 1.6.1.1 | BLQ77_RS18445 [WP_008884431_1] and BLQ77_RS18450 [WP_089961865_1] | -
THD2pp: NAD(P) transhydrogenase (periplasm) | Nicotinamide adenine dinucleotide - reduced [cytosol] + Nicotinamide adenine dinucleotide phosphate [cytosol] + 2 H+ [periplasm] -> 2 H+ [cytosol] + Nicotinamide adenine dinucleotide [cytosol] + Nicotinamide adenine dinucleotide phosphate - reduced [cytosol] | several | 1.6.1.1 | BLQ77_RS18445 [WP_008884431_1] and BLQ77_RS18450 [WP_089961865_1] | -
TRDR: Thioredoxin reductase (NADPH) | H+ + Nicotinamide adenine dinucleotide phosphate - reduced + Oxidized thioredoxin -> Nicotinamide adenine dinucleotide phosphate + Reduced thioredoxin | cytosol | 1.8.1.9 | WP_008887009.1 or BLQ77_RS05820 [WP_040384794_1] or WP_089954666.1 or trxB [WP_089954707_1] or (WP_008887009.1 and trxB [WP_089954707_1]) or (trxA [WP_008887170_1] and trxB [WP_089954707_1]) | -
CYO1a | 2 H+ [cytosol] + 2 Ferricytochrome c [cytosol] + Ubiquinol [cytosol] -> 2 H+ [extracellular space] + 2 Ferrocytochrome c C42H53FeN8O6S2 [cytosol] + Ubiquinone [cytosol] | several | - | - | -
CYO1b | 0.5 O2 + 2 Ferrocytochrome c C42H53FeN8O6S2 -> H2O + 2 Ferricytochrome c | cytosol | - | coxB [WP_008883542_1] and ctaD [WP_008885275_1] and BLQ77_RS04075 [WP_008886237_1] and BLQ77_RS04070 [WP_089955685_1] | -
CYTBD2pp: Cytochrome oxidase bd (menaquinol-8: 2 protons) (periplasm) | 2 H+ [cytosol] + Menaquinol 8 [cytosol] + 0.5 O2 [cytosol] -> H2O [cytosol] + Menaquinone 8 [cytosol] + 2 H+ [periplasm] | several | - | cydB [WP_008886595_1] and BLQ77_RS25755 [WP_008886887_1] | -
HYD2pp: Hydrogenase (menaquinone8: 2 protons) (periplasm) | 2 H+ [cytosol] + H2 [cytosol] + Menaquinone 8 [cytosol] -> Menaquinol 8 [cytosol] + 2 H+ [periplasm] | several | - | BLQ77_RS09065 [WP_089958118_1] and BLQ77_RS09070 [WP_089958120_1] and cybH [WP_089958123_1] | -
L_LACD3: L-Lactate dehydrogenase (menaquinone) | L-Lactate + Menaquinone 8 -> Menaquinol 8 + Pyruvate | cytosol | 1.1.2.3 | BLQ77_RS22255 [WP_008885323_1] or BLQ77_RS26830 [WP_089964140_1] | -
HYD3: Hydrogenase (Demethylmenaquinone-8: 2 protons) | 2-Demethylmenaquinone 8 [cytosol] + 2 H+ [cytosol] + H2 [cytosol] -> 2-Demethylmenaquinol 8 [cytosol] + 2 H+ [extracellular space] | several | 1.18.99.1 | BLQ77_RS09065 [WP_089958118_1] and BLQ77_RS09070 [WP_089958120_1] and cybH [WP_089958123_1] | -
TMAOR2e: Trimethylamine N-oxide reductase (demethylmenaquinol 8) | 2-Demethylmenaquinol 8 [cytosol] + H+ [extracellular space] + Trimethylamine N-oxide [extracellular space] -> 2-Demethylmenaquinone 8 [cytosol] + H2O [extracellular space] + Trimethylamine [extracellular space] | several | - | - | -
HYD3pp: Hydrogenase (Demethylmenaquinone-8: 2 protons) (periplasm) | 2-Demethylmenaquinone 8 [cytosol] + 2 H+ [cytosol] + H2 [cytosol] -> 2-Demethylmenaquinol 8 [cytosol] + 2 H+ [periplasm] | several | 1.18.99.1 | BLQ77_RS09065 [WP_089958118_1] and BLQ77_RS09070 [WP_089958120_1] and cybH [WP_089958123_1] | -